# Galactose metabolism - Saccharibacillus brassicae
KEGG pathway saca00052
Organism: Saccharibacillus brassicae (Prokaryotes > Bacteria > Bacilli > Saccharibacillus)
Genes are placed on KEGG's reference pathway by orthology. The organism may not use every step.
Class: Metabolism > Carbohydrate metabolism

Galactose degradation, Leloir pathway, galactose => alpha-D-glucose-1P (module M00632, complete in this genome)
1. D-Galactose <=> alpha-D-Galactose (R10619, EC 5.1.3.3). Catalysed by aldose 1-epimerase: FFV09_20220.
2. alpha-D-Galactose => alpha-D-Galactose 1-phosphate. ATP + alpha-D-Galactose <=> ADP + alpha-D-Galactose 1-phosphate (R01092, EC 2.7.1.6). Catalysed by galactokinase: FFV09_03560, FFV09_11500.
3. alpha-D-Galactose 1-phosphate + UDP-glucose <=> UDP-alpha-D-galactose + D-Glucose 1-phosphate. UDP-glucose + alpha-D-Galactose 1-phosphate <=> D-Glucose 1-phosphate + UDP-alpha-D-galactose (R00955, EC 2.7.7.12). Catalysed by UDPglucose--hexose-1-phosphate uridylyltransferase: FFV09_03550.
4. UDP-alpha-D-galactose <=> UDP-glucose. UDP-glucose <=> UDP-alpha-D-galactose (R00291, EC 5.1.3.2). Catalysed by UDP-glucose 4-epimerase: galE (FFV09_03555).

Further reactions
* D-Tagatose 6-phosphate <=> D-Tagatose 1,6-bisphosphate. D-Tagatose 6-phosphate + ATP <=> D-Tagatose 1,6-bisphosphate + ADP (R03236, EC 2.7.1.11). Catalysed by 6-phosphofructokinase 1: pfkA (FFV09_18575).
* D-Tagatose 6-phosphate <=> D-Tagatose 1,6-bisphosphate. CTP + D-Tagatose 6-phosphate <=> CDP + D-Tagatose 1,6-bisphosphate (R03237, EC 2.7.1.11). Catalysed by 6-phosphofructokinase 1: pfkA.
* D-Tagatose 6-phosphate <=> D-Tagatose 1,6-bisphosphate. UTP + D-Tagatose 6-phosphate <=> UDP + D-Tagatose 1,6-bisphosphate (R03238, EC 2.7.1.11). Catalysed by 6-phosphofructokinase 1: pfkA.
* D-Tagatose 6-phosphate <=> D-Tagatose 1,6-bisphosphate. ITP + D-Tagatose 6-phosphate <=> IDP + D-Tagatose 1,6-bisphosphate (R03239, EC 2.7.1.11). Catalysed by 6-phosphofructokinase 1: pfkA.
* D-Galactose <=> D-Tagatose (R13545, EC 5.3.1.4). Catalysed by L-arabinose isomerase: araA (FFV09_10295).
* Lactose => alpha-D-Glucose + D-Galactose. Lactose + H2O <=> alpha-D-Glucose + D-Galactose (R01678, EC 3.2.1.23). Catalysed by beta-galactosidase: FFV09_12285, FFV09_20665.
* alpha-D-Glucose <=> alpha-D-Glucose 6-phosphate. ATP + alpha-D-Glucose <=> ADP + alpha-D-Glucose 6-phosphate (R01786, EC 2.7.1.2). Catalysed by glucokinase: FFV09_06115, FFV09_11330.
* Galactan => D-Galactose. Galactan + H2O <=> D-Galactose + Galactan (R01105, EC 3.2.1.23). Catalysed by beta-galactosidase: FFV09_12285, FFV09_20665; beta-galactosidase: FFV09_05010, FFV09_11670, FFV09_14330, FFV09_15630, FFV09_16720, FFV09_19310.
* alpha-D-Galactosyl-(1->3)-1D-myo-inositol <=> D-Galactose + myo-Inositol. alpha-D-Galactosyl-(1->3)-1D-myo-inositol + H2O <=> myo-Inositol + D-Galactose (R01194, EC 3.2.1.22). Catalysed by alpha-galactosidase: FFV09_12155; alpha-galactosidase: FFV09_05360, FFV09_07355, FFV09_09050.
* Raffinose => Sucrose. Raffinose + H2O <=> D-Galactose + Sucrose (R01103, EC 3.2.1.22). Catalysed by alpha-galactosidase: FFV09_12155; alpha-galactosidase: FFV09_05360, FFV09_07355, FFV09_09050.
* Sucrose => D-Glucose + D-Fructose. Sucrose + H2O <=> D-Fructose + D-Glucose (R00801, EC 3.2.1.10, 3.2.1.20, 3.2.1.26). Catalysed by oligo-1,6-glucosidase: FFV09_03445, FFV09_06060, FFV09_12390, FFV09_13735, FFV09_19300; alpha-glucosidase: FFV09_13675, FFV09_16835; beta-fructofuranosidase: FFV09_02440, FFV09_05230, FFV09_17545.
* Raffinose => Melibiose. Raffinose + H2O <=> Melibiose + D-Fructose (R02410, EC 3.2.1.26). Catalysed by beta-fructofuranosidase: FFV09_02440, FFV09_05230, FFV09_17545.
* Melibiose => D-Galactose + D-Glucose. Melibiose + H2O <=> D-Galactose + D-Glucose (R01101, EC 3.2.1.22). Catalysed by alpha-galactosidase: FFV09_12155; alpha-galactosidase: FFV09_05360, FFV09_07355, FFV09_09050.
* Stachyose => D-Galactose + Raffinose. Stachyose + H2O <=> Raffinose + D-Galactose (R03634, EC 3.2.1.22). Catalysed by alpha-galactosidase: FFV09_12155; alpha-galactosidase: FFV09_05360, FFV09_07355, FFV09_09050.
* Stachyose => D-Gal alpha 1->6D-Gal alpha 1->6D-Glucose. Stachyose + H2O <=> D-Gal alpha 1->6D-Gal alpha 1->6D-Glucose + D-Fructose (R03635, EC 3.2.1.26). Catalysed by beta-fructofuranosidase: FFV09_02440, FFV09_05230, FFV09_17545.
* D-Gal alpha 1->6D-Gal alpha 1->6D-Glucose => Melibiose + D-Galactose. D-Gal alpha 1->6D-Gal alpha 1->6D-Glucose + H2O <=> D-Galactose + Melibiose (R05549, EC 3.2.1.22). Catalysed by alpha-galactosidase: FFV09_12155; alpha-galactosidase: FFV09_05360, FFV09_07355, FFV09_09050.
* D-Glucose 1-phosphate <=> UDP-glucose. UTP + D-Glucose 1-phosphate <=> Diphosphate + UDP-glucose (R00289, EC 2.7.7.9). Catalysed by UTP--glucose-1-phosphate uridylyltransferase: galU (FFV09_07950), galU (FFV09_20140).
* D-Glucose 1-phosphate <=> alpha-D-Glucose 6-phosphate (R00959, EC 5.4.2.2). Catalysed by phosphoglucomutase: FFV09_08425.
* 3-beta-D-Galactosyl-sn-glycerol <=> Glycerol + D-Galactose. 3-beta-D-Galactosyl-sn-glycerol + H2O <=> D-Galactose + Glycerol (R01104, EC 3.2.1.22). Catalysed by alpha-galactosidase: FFV09_12155; alpha-galactosidase: FFV09_05360, FFV09_07355, FFV09_09050.
* Epimelibiose <=> D-Mannose + D-Galactose. Epimelibiose + H2O <=> D-Mannose + D-Galactose (R01329, EC 3.2.1.22). Catalysed by alpha-galactosidase: FFV09_12155; alpha-galactosidase: FFV09_05360, FFV09_07355, FFV09_09050.
* Melibiitol <=> D-Sorbitol + D-Galactose. Melibiitol + H2O <=> D-Sorbitol + D-Galactose (R02926, EC 3.2.1.22). Catalysed by alpha-galactosidase: FFV09_12155; alpha-galactosidase: FFV09_05360, FFV09_07355, FFV09_09050.

Other genes on the map
* FFV09_08020: NAD-dependent epimerase/dehydratase family protein
* FFV09_12405: glycoside hydrolase family 27 protein

Modules complete in this genome
* Galactose degradation, Leloir pathway, galactose => alpha-D-glucose-1P (M00632)
* UDP-Gal biosynthesis, Gal => UDP-Gal (M00554)
